Organism: Camarhynchus parvulus. Proteins placed by automatic annotation (unreviewed entries).

Sub-pathway: acetoacetyl-CoA from succinyl-CoA
Step 1 of 1: 3-oxoacid CoA-transferase (EC 2.8.3.5). Genes: OXCT1 (A0A8C3MG25)
  a 3-oxo acid + succinyl-CoA = a 3-oxoacyl-CoA + succinate [RHEA:24564]
  acetoacetate + succinyl-CoA = acetoacetyl-CoA + succinate [RHEA:25480]

Pathway: succinyl-CoA degradation (ketone metabolism) in Camarhynchus parvulus.
